EMBL GEMs Kitasatospora setae KM 6054: Membrane bioenergetics
Organism: Kitasatospora setae KM 6054
3 reactions and 4 genes.
The model file names no subsystems; reactions are grouped by the subsystem or pathway that their identifiers have in BiGG, VMH, KEGG or MetaCyc, so a group may be only a fragment of its pathway.

- FMN + H+ + Nicotinamide adenine dinucleotide phosphate - reduced -> Nicotinamide adenine dinucleotide phosphate + Flavin mononucleotide reduced in the cytosol. FMN reductase  NADPH dependent, no gene assigned.
- 2 H+ [cytosol] + 0.5 O2 [cytosol] + Menaquinol 7 [cytosol] -> H2O [cytosol] + 2 H+ [extracellular space] + Menaquinone 7 [cytosol]. Menaquinol oxidase  71 protons, encoded by WP_014137119.1 and WP_014137120.1.
- H+ + Nicotinamide adenine dinucleotide - reduced + Menaquinone 7 -> Nicotinamide adenine dinucleotide + Menaquinol 7 in the cytosol. NADH dehydrogenase  Menaquinone 7  no proton, encoded by WP_033258371.1 or WP_033259230.1.